Pathway: Citrate cycle (TCA cycle) - Humulus lupulus (common hop)
KEGG pathway hlp00020
Organism: Humulus lupulus (common hop) (Eukaryotes > Plants > Eudicots > Hemp family)
Derived from the reference map by orthology, which does not show that the pathway is active here.
Only part of this genome's gene assignments is listed here.
Class: Metabolism > Carbohydrate metabolism

[Reactions]
  Acetyl-CoA + Oxaloacetate <=> Citrate. Citrate + CoA <=> Acetyl-CoA + H2O + Oxaloacetate (R00351, EC 2.3.3.1). Catalysed by citrate synthase: 133817322.
  2-Oxoglutarate + Thiamin diphosphate => 3-Carboxy-1-hydroxypropyl-ThPP. 2-Oxoglutarate + Thiamin diphosphate <=> 3-Carboxy-1-hydroxypropyl-ThPP + CO2 (R00621, EC 1.2.4.2). Catalysed by 2-oxoglutarate dehydrogenase E1 component: 133798456.
  3-Carboxy-1-hydroxypropyl-ThPP + Enzyme N6-(lipoyl)lysine <=> [Dihydrolipoyllysine-residue succinyltransferase] S-succinyldihydrolipoyllysine + Thiamin diphosphate (R03316, EC 1.2.4.2). Catalysed by 2-oxoglutarate dehydrogenase E1 component: 133798456.
  [Dihydrolipoyllysine-residue succinyltransferase] S-succinyldihydrolipoyllysine <=> Succinyl-CoA + Enzyme N6-(dihydrolipoyl)lysine. Succinyl-CoA + Enzyme N6-(dihydrolipoyl)lysine <=> CoA + [Dihydrolipoyllysine-residue succinyltransferase] S-succinyldihydrolipoyllysine (R02570, EC 2.3.1.61). Catalysed by 2-oxoglutarate dehydrogenase E2 component (dihydrolipoamide succinyltransferase): 133805172.
  Succinyl-CoA <=> Succinate. GTP + Succinate + CoA <=> GDP + Orthophosphate + Succinyl-CoA (R00432, EC 6.2.1.4). Catalysed by succinyl-CoA synthetase alpha subunit: 133823984; succinyl-CoA synthetase beta subunit: 133784834.
  Succinyl-CoA <=> Succinate. ITP + Succinate + CoA <=> IDP + Orthophosphate + Succinyl-CoA (R00727, EC 6.2.1.4). Catalysed by succinyl-CoA synthetase alpha subunit: 133823984; succinyl-CoA synthetase beta subunit: 133784834.
  Succinate <=> Fumarate. Quinone + Succinate <=> Hydroquinone + Fumarate (R02164, EC 1.3.5.1). Catalysed by succinate dehydrogenase (ubiquinone) flavoprotein subunit: 133812617.
  Fumarate <=> (S)-Malate. (S)-Malate <=> Fumarate + H2O (R01082, EC 4.2.1.2). Catalysed by fumarate hydratase, class II: 133789295.
  Pyruvate + Thiamin diphosphate => 2-(alpha-Hydroxyethyl)thiamine diphosphate. Pyruvate + Thiamin diphosphate <=> 2-(alpha-Hydroxyethyl)thiamine diphosphate + CO2 (R00014, EC 1.2.4.1). Catalysed by pyruvate dehydrogenase E1 component subunit alpha: 133797415.
  2-(alpha-Hydroxyethyl)thiamine diphosphate + Enzyme N6-(lipoyl)lysine <=> [Dihydrolipoyllysine-residue acetyltransferase] S-acetyldihydrolipoyllysine + Thiamin diphosphate (R03270, EC 1.2.4.1). Catalysed by pyruvate dehydrogenase E1 component subunit alpha: 133797415.
  Oxaloacetate => Phosphoenolpyruvate. ATP + Oxaloacetate <=> ADP + Phosphoenolpyruvate + CO2 (R00341, EC 4.1.1.49). Catalysed by phosphoenolpyruvate carboxykinase (ATP): 133806893.

[Modules complete in this genome]
  Citrate cycle, first carbon oxidation, oxaloacetate => 2-oxoglutarate (M00010)
  Gluconeogenesis, oxaloacetate => fructose-6P (M00003)
